A KEGG organism pathway
Organism: Polynucleobacter antarcticus (Prokaryotes > Bacteria > Betaproteobacteria > Polynucleobacter)
Projected from a reference pathway through KEGG orthologs, so not all of it need apply to this organism.
Only part of this genome's gene assignments is listed here.

[Reactions]
- CDP-diacylglycerol => Phosphatidylserine. CDP-diacylglycerol + L-Serine <=> CMP + Phosphatidylserine (R01800, EC 2.7.8.8). Catalysed by CDP-diacylglycerol---serine O-phosphatidyltransferase: pssA (DCO16_04135).
- CDP-diacylglycerol => Phosphatidylglycerophosphate. CDP-diacylglycerol + sn-Glycerol 3-phosphate <=> CMP + Phosphatidylglycerophosphate (R01801, EC 2.7.8.5). Catalysed by CDP-diacylglycerol---glycerol-3-phosphate 3-phosphatidyltransferase: pgsA (DCO16_08180).
- Phosphatidylglycerol => Cardiolipin. 2 Phosphatidylglycerol <=> Cardiolipin + Glycerol (R07390, EC 2.7.8.-). Catalysed by cardiolipin synthase A/B: cls (DCO16_07245).

This pathway is Glycerophospholipid metabolism - Polynucleobacter antarcticus.
KEGG pathway pani00564
Class: Metabolism > Lipid metabolism

[Modules complete in this genome]
- Phosphatidylethanolamine (PE) biosynthesis, PA => PS => PE (M00093)
